A KEGG organism pathway
Organism: Turicibacter bilis (Prokaryotes > Bacteria > other Bacillota > Turicibacter)
Genes are placed on KEGG's reference pathway by orthology. The organism may not use every step.

[Genes]
* J0J69_12220: DUF4981 domain-containing protein [K01190; EC 3.2.1.23]

The pathway described above: Other glycan degradation - Turicibacter bilis
KEGG pathway tbb00511
Class: Metabolism > Glycan biosynthesis and metabolism
